Ribosome - Bacteroides intestinalis
KEGG pathway bis03010
Organism: Bacteroides intestinalis (Prokaryotes > Bacteria > Bacteroidota > Bacteroides)
Derived from the reference map by orthology, which does not show that the pathway is active here.
Class: Genetic Information Processing > Translation

Genes
* DXK01_011415: 30S ribosomal protein S1 [K02945]
* rpsB (DXK01_001345): 30S ribosomal protein S2 [K02967]
* rpsC (DXK01_007825): 30S ribosomal protein S3 [K02982]
* rpsD (DXK01_007925): 30S ribosomal protein S4 [K02986]
* DXK01_007880: 30S ribosomal protein S5 [K02988]
* DXK01_000240: 30S ribosomal protein S6 [K02990]
* rpsG (DXK01_007780): 30S ribosomal protein S7 [K02992]
* rpsH (DXK01_007865): 30S ribosomal protein S8 [K02994]
* rpsI (DXK01_001350): 30S ribosomal protein S9 [K02996]
* rpsJ (DXK01_007790): 30S ribosomal protein S10 [K02946]
* rpsK (DXK01_007920): 30S ribosomal protein S11 [K02948]
* DXK01_007775: 30S ribosomal protein S12 [K02950]
* rpsM (DXK01_007915): 30S ribosomal protein S13 [K02952]
* rpsN (DXK01_007860): 30S ribosomal protein S14 [K02954]
* rpsO (DXK01_006535): 30S ribosomal protein S15 [K02956]
* DXK01_015125: 30S ribosomal protein S16 [K02959]
* rpsQ (DXK01_007840): 30S ribosomal protein S17 [K02961]
* rpsR (DXK01_000235): 30S ribosomal protein S18 [K02963]
* rpsS (DXK01_007815): 30S ribosomal protein S19 [K02965]
* DXK01_003255: 30S ribosomal protein S20 [K02968]
* DXK01_007690: 30S ribosomal protein S21 [K02970]
* DXK01_007745: 50S ribosomal protein L1 [K02863]
* rplB (DXK01_007810): 50S ribosomal protein L2 [K02886]
* DXK01_007795: 50S ribosomal protein L3 [K02906]
* rplD (DXK01_007800): 50S ribosomal protein L4 [K02926]
* rplE (DXK01_007855): 50S ribosomal protein L5 [K02931]
* DXK01_007870: 50S ribosomal protein L6 [K02933]
* DXK01_007755: 50S ribosomal protein L7/L12 [K02935]
* DXK01_000230: 50S ribosomal protein L9 [K02939]
* DXK01_007750: 50S ribosomal protein L10 [K02864]
* rplK (DXK01_007740): 50S ribosomal protein L11 [K02867]
* rplM (DXK01_001355): 50S ribosomal protein L13 [K02871]
* rplN (DXK01_007845): 50S ribosomal protein L14 [K02874]
* DXK01_007890: 50S ribosomal protein L15 [K02876]
* rplP (DXK01_007830): 50S ribosomal protein L16 [K02878]
* DXK01_007935: 50S ribosomal protein L17 [K02879]
* DXK01_007875: 50S ribosomal protein L18 [K02881]
* DXK01_002050: 50S ribosomal protein L19 [K02884]
* rplT (DXK01_019100): 50S ribosomal protein L20 [K02887]
* rplU (DXK01_010630): 50S ribosomal protein L21 [K02888]
* DXK01_007820: 50S ribosomal protein L22 [K02890]
* DXK01_007805: 50S ribosomal protein L23 [K02892]
* DXK01_007850: 50S ribosomal protein L24 [K02895]
* DXK01_012485: 50S ribosomal protein L25/general stress protein Ctc [K02897]
* DXK01_010625: 50S ribosomal protein L27 [K02899]
* DXK01_015700: 50S ribosomal protein L28 [K02902]
* DXK01_007835: 50S ribosomal protein L29 [K02904]
* rpmD (DXK01_007885): 50S ribosomal protein L30 [K02907]
* DXK01_011320: type B 50S ribosomal protein L31 [K02909]
* rpmF (DXK01_001520): 50S ribosomal protein L32 [K02911]
* rpmG (DXK01_015705): 50S ribosomal protein L33 [K02913]
* DXK01_002615: 50S ribosomal protein L34 [K02914]
* rpmI (DXK01_019105): 50S ribosomal protein L35 [K02916]
* DXK01_007910: 50S ribosomal protein L36 [K02919]
* DXK01_001555: 16S ribosomal RNA [K01977]
* DXK01_008130: 23S ribosomal RNA [K01980]
* DXK01_001540: 23S ribosomal RNA [K01980]
* rrf (DXK01_001535): 5S ribosomal RNA [K01985]
